Pathway: Amino sugar and nucleotide sugar metabolism - Terrisporobacter mayombei
KEGG pathway tmy00520
Organism: Terrisporobacter mayombei (Prokaryotes > Bacteria > Clostridia > Terrisporobacter)
Genes are placed on KEGG's reference pathway by orthology. The organism may not use every step.
Class: Metabolism > Glycan biosynthesis and metabolism

UDP-MurNAc biosynthesis, Fru-6P => UDP-MurNAc (module M00995, complete in this genome)
1. D-Fructose 6-phosphate => D-Glucosamine 6-phosphate. L-Glutamine + D-Fructose 6-phosphate <=> L-Glutamate + D-Glucosamine 6-phosphate (R00768, EC 2.6.1.16). Catalysed by glutamine---fructose-6-phosphate transaminase (isomerizing): glmS_3 (TEMA_27770), glmS_4 (TEMA_37170).
2. D-Glucosamine 6-phosphate <=> alpha-D-Glucosamine 1-phosphate. alpha-D-Glucosamine 1-phosphate <=> D-Glucosamine 6-phosphate (R02060, EC 5.4.2.10). Catalysed by phosphoglucosamine mutase: glmM (TEMA_27790).
3. alpha-D-Glucosamine 1-phosphate => N-Acetyl-alpha-D-glucosamine 1-phosphate. Acetyl-CoA + alpha-D-Glucosamine 1-phosphate <=> CoA + N-Acetyl-alpha-D-glucosamine 1-phosphate (R05332, EC 2.3.1.157). Catalysed by bifunctional UDP-N-acetylglucosamine pyrophosphorylase / glucosamine-1-phosphate N-acetyltransferase: glmU (TEMA_31610).
4. N-Acetyl-alpha-D-glucosamine 1-phosphate => UDP-N-acetyl-alpha-D-glucosamine. UTP + N-Acetyl-alpha-D-glucosamine 1-phosphate <=> Diphosphate + UDP-N-acetyl-alpha-D-glucosamine (R00416, EC 2.7.7.23). Catalysed by bifunctional UDP-N-acetylglucosamine pyrophosphorylase / glucosamine-1-phosphate N-acetyltransferase: glmU.
5. UDP-N-acetyl-alpha-D-glucosamine => UDP-N-acetyl-3-(1-carboxyvinyl)-D-glucosamine. Phosphoenolpyruvate + UDP-N-acetyl-alpha-D-glucosamine <=> UDP-N-acetyl-3-(1-carboxyvinyl)-D-glucosamine + Orthophosphate (R00660, EC 2.5.1.7). Catalysed by UDP-N-acetylglucosamine 1-carboxyvinyltransferase: murAA (TEMA_19700), murA1 (TEMA_27750).
6. UDP-N-acetyl-3-(1-carboxyvinyl)-D-glucosamine => UDP-N-acetylmuramate. UDP-N-acetylmuramate + NAD+ <=> UDP-N-acetyl-3-(1-carboxyvinyl)-D-glucosamine + NADH + H+ (R03191, EC 1.3.1.98). Catalysed by UDP-N-acetylmuramate dehydrogenase: murB (TEMA_32490). Alternatively: UDP-N-acetylmuramate + NADP+ <=> UDP-N-acetyl-3-(1-carboxyvinyl)-D-glucosamine + NADPH + H+ (R03192, EC 1.3.1.98). Catalysed by UDP-N-acetylmuramate dehydrogenase: murB.

UDP-Glc biosynthesis, Glc => UDP-Glc (module M00549, complete in this genome)
1. alpha-D-Glucose => alpha-D-Glucose 6-phosphate. ATP + alpha-D-Glucose <=> ADP + alpha-D-Glucose 6-phosphate (R01786, EC 2.7.1.2). Catalysed by glucokinase: glcK (TEMA_37420).
2. alpha-D-Glucose 6-phosphate <=> D-Glucose 1-phosphate. D-Glucose 1-phosphate <=> alpha-D-Glucose 6-phosphate (R00959, EC 5.4.2.2). Catalysed by phosphoglucomutase: pgcA (TEMA_15800).
3. D-Glucose 1-phosphate <=> UDP-glucose. UTP + D-Glucose 1-phosphate <=> Diphosphate + UDP-glucose (R00289, EC 2.7.7.9). Catalysed by UTP--glucose-1-phosphate uridylyltransferase: gtaB_1 (TEMA_31790), gtaB_2 (TEMA_39730).

Further reactions
* alpha-D-Galactose 1-phosphate <=> UDP-alpha-D-galactose. UDP-glucose + alpha-D-Galactose 1-phosphate <=> D-Glucose 1-phosphate + UDP-alpha-D-galactose (R00955, EC 2.7.7.12). Catalysed by UDPglucose--hexose-1-phosphate uridylyltransferase: galT (TEMA_17330).
* UDP-glucose <=> UDP-alpha-D-galactose (R00291, EC 5.1.3.2). Catalysed by UDP-glucose 4-epimerase: lnpD_1 (TEMA_00320), lnpD_2 (TEMA_39740).
* D-Glucosamine 6-phosphate => D-Fructose 6-phosphate. D-Glucosamine 6-phosphate + H2O <=> D-Fructose 6-phosphate + Ammonia (R00765, EC 3.5.99.6). Catalysed by glucosamine-6-phosphate deaminase: nagB (TEMA_01190).
* N-Acetyl-D-glucosamine 6-phosphate => D-Glucosamine 6-phosphate. N-Acetyl-D-glucosamine 6-phosphate + H2O <=> D-Glucosamine 6-phosphate + Acetate (R02059, EC 3.5.1.25). Catalysed by N-acetylglucosamine-6-phosphate deacetylase: nagA (TEMA_01200).
* N-Acetyl-D-glucosamine => N-Acetyl-D-glucosamine 6-phosphate. Protein N(pi)-phospho-L-histidine + N-Acetyl-D-glucosamine <=> Protein histidine + N-Acetyl-D-glucosamine 6-phosphate (R05199, EC 2.7.1.193). Catalysed by sugar PTS system EIIA component: glcB_1 (TEMA_05530), crr (TEMA_35320), TEMA_35700; N-acetylglucosamine PTS system EIICBA or EIICB component: nagE (TEMA_20030).
* N-Acetylmuramate => N-Acetylmuramic acid 6-phosphate. N-Acetylmuramate + Protein N(pi)-phospho-L-histidine <=> N-Acetylmuramic acid 6-phosphate + Protein histidine (R08559, EC 2.7.1.192). Catalysed by sugar PTS system EIIA component: glcB_1, crr, TEMA_35700.
* alpha-D-Glucose 6-phosphate <=> beta-D-Fructose 6-phosphate (R02740, EC 5.3.1.9). Catalysed by glucose-6-phosphate isomerase: pgi (TEMA_33040).
* alpha-D-Glucose 6-phosphate <=> D-Fructose 6-phosphate (R13199, EC 5.3.1.9). Catalysed by glucose-6-phosphate isomerase: pgi.
* D-Glucose 1-phosphate <=> ADP-glucose. ATP + D-Glucose 1-phosphate <=> Diphosphate + ADP-glucose (R00948, EC 2.7.7.27). Catalysed by glucose-1-phosphate adenylyltransferase: glgD (TEMA_24660), glgC (TEMA_24670).
* D-Glucose 1-phosphate => dTDP-glucose. dTTP + D-Glucose 1-phosphate <=> Diphosphate + dTDP-glucose (R02328, EC 2.7.7.24). Catalysed by glucose-1-phosphate thymidylyltransferase: rfbA (TEMA_40760).
* D-Mannose => D-Mannose 6-phosphate. Protein N(pi)-phospho-L-histidine + D-Mannose <=> Protein histidine + D-Mannose 6-phosphate (R02630, EC 2.7.1.191). Catalysed by mannose PTS system EIIA component: sorF (TEMA_23350).
* D-Glucose => alpha-D-Glucose 6-phosphate. Protein N(pi)-phospho-L-histidine + D-Glucose <=> Protein histidine + alpha-D-Glucose 6-phosphate (R02738, EC 2.7.1.199). Catalysed by sugar PTS system EIIA component: glcB_1, crr, TEMA_35700; maltose/glucose PTS system EIICB component: malX (TEMA_35670); glucose PTS system EIICBA or EIICB component: glcB_2 (TEMA_25030).

Modules complete in this genome
* UDP-Glc biosynthesis, Glc => UDP-Glc (M00549)
* UDP-GlcNAc biosynthesis, prokaryotes, Fru-6P => UDP-GlcNAc (M00909)
* UDP-MurNAc biosynthesis, Fru-6P => UDP-MurNAc (M00995)
